7,8-dihydroneopterin triphosphate biosynthesis in Dyella choica

Class: Cofactor biosynthesis. Proteins placed by automatic annotation (unreviewed entries).

Sub-pathway: 7,8-dihydroneopterin triphosphate from GTP
Step 1 of 1: GTP cyclohydrolase I (EC 3.5.4.16). Genes: folE2 (EKH80_20095, A0A3S0Q2I8), folE (EKH80_21720, A0A3S0RHJ3), folE2 (EKH80_16325, A0A432M2X3), folE (EKH80_09355, A0A432M602)
  GTP + H2O = 7,8-dihydroneopterin 3'-triphosphate + formate + H(+) [RHEA:17473]
